MapMan bin: Protein modification > lipidation > glycophosphatidylinositol (GPI) anchor addition > GPI transamidase complex > component PIG-S
Species: Phyllostachys edulis
Database: MapMan bin assignment (PLAZA 5.0)
Identifier: 18.3.4.2.2
Parent bin: Protein modification > lipidation > glycophosphatidylinositol (GPI) anchor addition > GPI transamidase complex

Genes assigned to this bin (1):
- PH02Gene09438
